A KEGG organism pathway
Organism: Metallosphaera hakonensis JCM 8857 = DSM 7519 (Prokaryotes > Archaea > Thermoproteota > Metallosphaera)
Genes are placed on KEGG's reference pathway by orthology. The organism may not use every step.

Reactions
L-Aspartate => 4-Phospho-L-aspartate. ATP + L-Aspartate <=> ADP + 4-Phospho-L-aspartate (R00480, EC 2.7.2.4). Catalysed by aspartate kinase: DFR87_10175.
Pyruvate + L-Aspartate 4-semialdehyde => (2S,4S)-4-Hydroxy-2,3,4,5-tetrahydrodipicolinate. L-Aspartate 4-semialdehyde + Pyruvate <=> (2S,4S)-4-Hydroxy-2,3,4,5-tetrahydrodipicolinate + H2O (R10147, EC 4.3.3.7). Catalysed by 4-hydroxy-tetrahydrodipicolinate synthase: DFR87_08170.

Other genes on the map
asd (DFR87_10170): aspartate-semialdehyde dehydrogenase [K00133; EC 1.2.1.11]

Name of this pathway: Monobactam biosynthesis - Metallosphaera hakonensis JCM 8857 = DSM 7519
KEGG pathway mhk00261
Class: Metabolism > Biosynthesis of other secondary metabolites

Monobactams are beta-lactam antibiotics containing a monocyclic beta-lactam nucleus, which is structurally different from penicillin and cephalosporin core structures with another fused ring. This diagram shows biosynthesis of nocardicin A, a naturally occurring monobactam, via the pentapeptide formed by condensation of L-4-hydroxyphenylglycine (L-pHPG), L-arginine and L-serine. Other naturally occurring monobactams are also shown but the biosynthetic pathway is not yet fully characterized. Sulfazecin and other 3-aminomonobactamic acid derivatives are derived from serine or threonine, and tabtoxinine-beta-lactam is a phytotoxin. Aztreonam, a synthetic monobactam originally isolated as SQ 26,180 from Chromobacterium violaceum, is the first clinically used monobactam.
